Organism: Ruminococcus albus 7 DSM 20455, genome GCF_000179635.2 (Clostridia); 5 of 8 orthologous groups of one pathway present.

- UbiE, Ubiquinone/menaquinone biosynthesis C-methylase UbiE/MenG (COG2226): RUMAL_RS01040 (WP_013496956.1, 215 aa), RUMAL_RS01120 (WP_013496972.1, 176 aa), RUMAL_RS04185 (WP_013497531.1, 261 aa), RUMAL_RS05390 (WP_013497766.1, 227 aa), RUMAL_RS05425 (WP_013497773.1, 202 aa), RUMAL_RS08960 (WP_013498426.1, 273 aa), RUMAL_RS10645 (WP_013498747.1, 119 aa), RUMAL_RS20570 (WP_013497580.1, 1145 aa), RUMAL_RS22135 (WP_050793310.1, 231 aa)
- BioA, Adenosylmethionine-8-amino-7-oxononanoate aminotransferase (COG0161; EC 2.6.1.62): RUMAL_RS08575 (WP_013498349.1, 400 aa)
  (8S)-8-amino-7-oxononanoate + S-adenosyl-L-methionine = S-adenosyl-4-methylsulfanyl-2-oxobutanoate + (7R,8S)-7,8-diammoniononanoate
- BioD, Dethiobiotin synthetase (COG0132; EC 6.3.3.3): RUMAL_RS08580 (WP_013498350.1, 232 aa)
  (7R,8S)-7,8-diammoniononanoate + CO2 + ATP = (4R,5S)-dethiobiotin + ADP + phosphate + 3 H(+)
- BioB, Biotin synthase (COG0502; EC 2.8.1.6): RUMAL_RS02775 (WP_013497285.1, 345 aa), RUMAL_RS08585 (WP_193384656.1, 322 aa)
  (4R,5S)-dethiobiotin + (sulfur carrier)-SH + 2 reduced [2Fe-2S]-[ferredoxin] + 2 S-adenosyl-L-methionine = (sulfur carrier)-H + biotin + 2 5'-deoxyadenosine + 2 L-methionine + 2 oxidized [2Fe-2S]-[ferredoxin]
- BirA2, Biotin-protein ligase (COG0340; EC 6.3.4.15): RUMAL_RS15765 (WP_013499679.1, 324 aa)
  biotin + L-lysyl-[protein] + ATP = N(6)-biotinyl-L-lysyl-[protein] + AMP + diphosphate + H(+)
Not found in this genome: CypX (COG2124), BioW (COG1424), BioF (COG0156)

Pathway or system: Biotin biosynthesis.
